One subsystem of Gut microbiome atlas model msp_0558, a genome-scale metabolic model of unclassified Blautia (metagenomic species pangenome msp_0558): 160 reactions.
The model file names no subsystems; reactions are grouped by the subsystem or pathway that their identifiers have in BiGG, VMH, KEGG or MetaCyc, so a group may be only a fragment of its pathway.

- Cl- [boundary] <=> Cl- [cytosol]. t_Cl, no gene assigned.
- Sulfate [boundary] <=> Sulfate [cytosol]. t_Sulfate, no gene assigned.
- Cu2+ [boundary] <=> Cu2+ [cytosol]. t_Cu2+, no gene assigned.
- Mg [boundary] <=> Mg [cytosol]. t_Mg, no gene assigned.
- Ca2+ [boundary] <=> Ca2+ [cytosol]. t_Ca2+, no gene assigned.
- NH3 [boundary] <=> NH3 [cytosol]. t_NH3, no gene assigned.
- H2O [boundary] <=> H2O [cytosol]. t_H2O, no gene assigned.
- Biomass [boundary] <=> Biomass [cytosol]. t_Biomass, no gene assigned.
- Butyrate [boundary] <=> Butyrate [cytosol]. t_Butyrate, no gene assigned.
- D-Lactate [boundary] <=> D-Lactate [cytosol]. t_D-Lactate, no gene assigned.
- Ethanol [boundary] <=> Ethanol [cytosol]. t_Ethanol, no gene assigned.
- Formate [boundary] <=> Formate [cytosol]. t_Formate, no gene assigned.
- H2 [boundary] <=> H2 [cytosol]. t_H2, no gene assigned.
- L-Lactate [boundary] <=> L-Lactate [cytosol]. t_L-Lactate, no gene assigned.
- Phosphate [boundary] <=> Phosphate [cytosol]. t_Phosphate, no gene assigned.
- Propionate [boundary] <=> Propionate [cytosol]. t_Propionate, no gene assigned.
- O2 [boundary] <=> O2 [cytosol]. t_O2, no gene assigned.
- D-Glucose [boundary] <=> D-Glucose [cytosol]. t_D-Glucose, no gene assigned.
- CO2 [boundary] <=> CO2 [cytosol]. t_CO2, no gene assigned.
- Acetate [boundary] <=> Acetate [cytosol]. t_Acetate, no gene assigned.
- Succinate [boundary] <=> Succinate [cytosol]. t_Succinate, no gene assigned.
- (S,S)-2,3-Butanediol [boundary] <=> (S,S)-2,3-Butanediol [cytosol]. t_(S,S)-2,3-Butanediol, no gene assigned.
- H2S [boundary] <=> H2S [cytosol]. t_H2S, no gene assigned.
- Fe2+ [boundary] <=> Fe2+ [cytosol]. t_Fe2, no gene assigned.
- fe3 [boundary] <=> fe3 [cytosol]. t_fe3, no gene assigned.
- Acetaldehyde [boundary] <=> Acetaldehyde [cytosol]. t_Acetaldehyde, no gene assigned.
- Adenosine [boundary] <=> Adenosine [cytosol]. t_Adenosine, no gene assigned.
- AMP [boundary] <=> AMP [cytosol]. t_AMP, no gene assigned.
- Amylotriose [boundary] <=> Amylotriose [cytosol]. t_Amylotriose, no gene assigned.
- BIOT [boundary] <=> BIOT [cytosol]. t_BIOT, no gene assigned.
- Choline [boundary] <=> Choline [cytosol]. t_Choline, no gene assigned.
- Cytidine [boundary] <=> Cytidine [cytosol]. t_Cytidine, no gene assigned.
- Cytosine [boundary] <=> Cytosine [cytosol]. t_Cytosine, no gene assigned.
- D-Alanine [boundary] <=> D-Alanine [cytosol]. t_DAlanine, no gene assigned.
- Deoxyadenosine [boundary] <=> Deoxyadenosine [cytosol]. t_Deoxyadenosine, no gene assigned.
- Deoxycytidine [boundary] <=> Deoxycytidine [cytosol]. t_Deoxycytidine, no gene assigned.
- Deoxyguanosine [boundary] <=> Deoxyguanosine [cytosol]. t_Deoxyguanosine, no gene assigned.
- Deoxyinosine [boundary] <=> Deoxyinosine [cytosol]. t_Deoxyinosine, no gene assigned.
- Deoxyuridine [boundary] <=> Deoxyuridine [cytosol]. t_Deoxyuridine, no gene assigned.
- D-Ribose [boundary] <=> D-Ribose [cytosol]. t_DRibose, no gene assigned.
- D-Serine [boundary] <=> D-Serine [cytosol]. t_DSerine, no gene assigned.
- Glycerol [boundary] <=> Glycerol [cytosol]. t_Glycerol, no gene assigned.
- GSH [boundary] <=> GSH [cytosol]. t_GSH, no gene assigned.
- Guanine [boundary] <=> Guanine [cytosol]. t_Guanine, no gene assigned.
- H2S2O3 [boundary] <=> H2S2O3 [cytosol]. t_H2S2O3, no gene assigned.
- Heme [boundary] <=> Heme [cytosol]. t_Heme, no gene assigned.
- Homocysteine [boundary] <=> Homocysteine [cytosol]. t_Homocysteine, no gene assigned.
- HYXN [boundary] <=> HYXN [cytosol]. t_HYXN, no gene assigned.
- Inosine [boundary] <=> Inosine [cytosol]. t_Inosine, no gene assigned.
- LACT [boundary] <=> LACT [cytosol]. t_LACT, no gene assigned.
- L-Alanine [boundary] <=> L-Alanine [cytosol]. t_LAlanine, no gene assigned.
- L-Arabinose [boundary] <=> L-Arabinose [cytosol]. t_LArabinose, no gene assigned.
- L-Arginine [boundary] <=> L-Arginine [cytosol]. t_LArginine, no gene assigned.
- L-Asparagine [boundary] <=> L-Asparagine [cytosol]. t_LAsparagine, no gene assigned.
- L-Aspartate [boundary] <=> L-Aspartate [cytosol]. t_LAspartate, no gene assigned.
- L-Cysteine [boundary] <=> L-Cysteine [cytosol]. t_LCysteine, no gene assigned.
- L-Glutamate [boundary] <=> L-Glutamate [cytosol]. t_LGlutamate, no gene assigned.
- L-Glutamine [boundary] <=> L-Glutamine [cytosol]. t_LGlutamine, no gene assigned.
- L-Histidine [boundary] <=> L-Histidine [cytosol]. t_LHistidine, no gene assigned.
- L-Inositol [boundary] <=> L-Inositol [cytosol]. t_LInositol, no gene assigned.
- L-Isoleucine [boundary] <=> L-Isoleucine [cytosol]. t_LIsoleucine, no gene assigned.
- L-Leucine [boundary] <=> L-Leucine [cytosol]. t_LLeucine, no gene assigned.
- L-Lysine [boundary] <=> L-Lysine [cytosol]. t_LLysine, no gene assigned.
- L-Methionine [boundary] <=> L-Methionine [cytosol]. t_LMethionine, no gene assigned.
- L-Phenylalanine [boundary] <=> L-Phenylalanine [cytosol]. t_LPhenylalanine, no gene assigned.
- L-Threonine [boundary] <=> L-Threonine [cytosol]. t_LThreonine, no gene assigned.
- L-Tryptophan [boundary] <=> L-Tryptophan [cytosol]. t_LTryptophan, no gene assigned.
- L-Tyrosine [boundary] <=> L-Tyrosine [cytosol]. t_LTyrosine, no gene assigned.
- L-Valine [boundary] <=> L-Valine [cytosol]. t_LValine, no gene assigned.
- Maltose [boundary] <=> Maltose [cytosol]. t_Maltose, no gene assigned.
- Niacin [boundary] <=> Niacin [cytosol]. t_Niacin, no gene assigned.
- Ornithine [boundary] <=> Ornithine [cytosol]. t_Ornithine, no gene assigned.
- PPi [boundary] <=> PPi [cytosol]. t_PPi, no gene assigned.
- Pyridoxol [boundary] <=> Pyridoxol [cytosol]. t_Pyridoxol, no gene assigned.
- XAN [boundary] <=> XAN [cytosol]. t_XAN, no gene assigned.
- 5'-Deoxyadenosine [boundary] <=> 5'-Deoxyadenosine [cytosol]. t_5Deoxyadenosine, no gene assigned.
- Acetoacetate [boundary] <=> Acetoacetate [cytosol]. t_Acetoacetate, no gene assigned.
- BET [boundary] <=> BET [cytosol]. t_BET, no gene assigned.
- Calomide [boundary] <=> Calomide [cytosol]. t_Calomide, no gene assigned.
- Cbl [boundary] <=> Cbl [cytosol]. t_Cbl, no gene assigned.
- Citrate [boundary] <=> Citrate [cytosol]. t_Citrate, no gene assigned.
- Cys-Gly [boundary] <=> Cys-Gly [cytosol]. t_CysGly, no gene assigned.
- Glycine [boundary] <=> Glycine [cytosol]. t_Glycine, no gene assigned.
- Glycolaldehyde [boundary] <=> Glycolaldehyde [cytosol]. t_Glycolaldehyde, no gene assigned.
- L-Proline [boundary] <=> L-Proline [cytosol]. t_LProline, no gene assigned.
- Maltohexaose [boundary] <=> Maltohexaose [cytosol]. t_Maltohexaose, no gene assigned.
- Methanol [boundary] <=> Methanol [cytosol]. t_Methanol, no gene assigned.
- N-Acetyl-D-glucosamine [boundary] <=> N-Acetyl-D-glucosamine [cytosol]. t_NAcetylDglucosamine, no gene assigned.
- PM [boundary] <=> PM [cytosol]. t_PM, no gene assigned.
- Putrescine [boundary] <=> Putrescine [cytosol]. t_Putrescine, no gene assigned.
- Pyridoxal [boundary] <=> Pyridoxal [cytosol]. t_Pyridoxal, no gene assigned.
- Riboflavin [boundary] <=> Riboflavin [cytosol]. t_Riboflavin, no gene assigned.
- Sorbitol [boundary] <=> Sorbitol [cytosol]. t_Sorbitol, no gene assigned.
- Spermidine [boundary] <=> Spermidine [cytosol]. t_Spermidine, no gene assigned.
- Sucrose [boundary] <=> Sucrose [cytosol]. t_Sucrose, no gene assigned.
- Taurine [boundary] <=> Taurine [cytosol]. t_Taurine, no gene assigned.
- Thiamin [boundary] <=> Thiamin [cytosol]. t_Thiamin, no gene assigned.
- Thyminose [boundary] <=> Thyminose [cytosol]. t_Thyminose, no gene assigned.
- TRHL [boundary] <=> TRHL [cytosol]. t_TRHL, no gene assigned.
- Uracil [boundary] <=> Uracil [cytosol]. t_Uracil, no gene assigned.
- Uridine [boundary] <=> Uridine [cytosol]. t_Uridine, no gene assigned.
- Mn2+ [boundary] <=> Mn2+ [cytosol]. t_Mn2+, no gene assigned.
- Fumarate [boundary] <=> Fumarate [cytosol]. t_Fumarate, no gene assigned.
- Oxidized glutathione [boundary] <=> Oxidized glutathione [cytosol]. t_Oxidized glutathione, no gene assigned.
- Adenine [boundary] <=> Adenine [cytosol]. t_Adenine, no gene assigned.
- Nicotinamide [boundary] <=> Nicotinamide [cytosol]. t_Nicotinamide, no gene assigned.
- Co2+ [boundary] <=> Co2+ [cytosol]. t_Co2+, no gene assigned.
- D-Glutamate [boundary] <=> D-Glutamate [cytosol]. t_D-Glutamate, no gene assigned.
- Nitrate [boundary] <=> Nitrate [cytosol]. t_Nitrate, no gene assigned.
- Chorismate [boundary] <=> Chorismate [cytosol]. t_Chorismate, no gene assigned.
- Folate [boundary] <=> Folate [cytosol]. t_Folate, no gene assigned.
- N-Acetyl-D-mannosamine [boundary] <=> N-Acetyl-D-mannosamine [cytosol]. t_N-Acetyl-D-mannosamine, no gene assigned.
- Siroheme [boundary] <=> Siroheme [cytosol]. t_Siroheme, no gene assigned.
- Selenate [boundary] <=> Selenate [cytosol]. t_Selenate, no gene assigned.
- Menaquinone 7 [boundary] <=> Menaquinone 7 [cytosol]. t_Menaquinone 7, no gene assigned.
- NADH [cytosol] + 5 H+ [cytosol] + Menaquinone 7 [cytosol] => NAD [cytosol] + mql7 [cytosol] + 4 H+ [extracellularC]. NADH dehydrogenase (menaquinone-7 & 4 protons) (EC 1.6.5.3), no gene assigned.
- NADH [cytosol] + 3 H+ [cytosol] + Menaquinone 7 [cytosol] => NAD [cytosol] + mql7 [cytosol] + 2 H+ [extracellularC]. NADH dehydrogenase (Menaquinone 7 & 2 protons), no gene assigned.
- 2-Demethylmenaquinone 8 [boundary] <=> 2-Demethylmenaquinone 8 [cytosol]. t_2-Demethylmenaquinone 8, no gene assigned.
- NADH [cytosol] + 2-Demethylmenaquinone 8 [cytosol] + H+ [extracellularC] => NAD [cytosol] + 2-Demethylmenaquinol 8 [cytosol]. NADH dehydrogenase (demethylmenaquinone-8 & 3 protons) (periplasm) (EC 1.6.5.3), no gene assigned.
- NADH [cytosol] + 3.8 H+ [cytosol] + 2-Demethylmenaquinone 8 [cytosol] => NAD [cytosol] + 2-Demethylmenaquinol 8 [cytosol] + 2.8 H+ [extracellularC]. NADH dehydrogenase (demethylmenaquinone-8 & 2.8 protons) (EC 1.6.5.3), no gene assigned.
- Menaquinone 8 [boundary] <=> Menaquinone 8 [cytosol]. t_Menaquinone 8, no gene assigned.
- NADH [cytosol] + 4 H+ [cytosol] + Menaquinone 8 [cytosol] => NAD [cytosol] + Menaquinol 8 [cytosol] + 3 H+ [extracellularC]. NADH dehydrogenase (menaquinone-8 & 3 protons) (periplasm) (EC 1.6.5.3), no gene assigned.
- NADH [cytosol] + 3 H+ [cytosol] + Menaquinone 8 [cytosol] => NAD [cytosol] + Menaquinol 8 [cytosol] + 2 H+ [extracellularC]. NADH dehydrogenase (menaquinone-8 & 2 protons) (EC 1.6.5.3), no gene assigned.
- Ubiquinone-8 [boundary] <=> Ubiquinone-8 [cytosol]. t_Ubiquinone-8, no gene assigned.
- 2-Oxobutyrate [boundary] <=> 2-Oxobutyrate [cytosol]. t_2-Oxobutyrate, no gene assigned.
- 3MOP [boundary] <=> 3MOP [cytosol]. t_3MOP, no gene assigned.
- Neu5Ac [boundary] <=> Neu5Ac [cytosol]. t_Neu5Ac, no gene assigned.
- Glycerol-3-phosphate [boundary] <=> Glycerol-3-phosphate [cytosol]. t_Glycerol-3-phosphate, no gene assigned.
- H+ [boundary] <=> H+ [cytosol]. t_H+, no gene assigned.
- indol [boundary] <=> indol [cytosol]. t_indol, no gene assigned.
- Nicotinamide ribonucleotide [boundary] <=> Nicotinamide ribonucleotide [cytosol]. t_Nicotinamide ribonucleotide, no gene assigned.
- PAN [boundary] <=> PAN [cytosol]. t_PAN, no gene assigned.
- Pyridoxal phosphate [boundary] <=> Pyridoxal phosphate [cytosol]. t_Pyridoxal phosphate, no gene assigned.
- Zn2+ [boundary] <=> Zn2+ [cytosol]. t_Zn2+, no gene assigned.
- 1,2-Diacyl-sn-glycerol dioctadecanoyl [boundary] <=> 1,2-Diacyl-sn-glycerol dioctadecanoyl [cytosol]. t_1,2-Diacyl-sn-glycerol dioctadecanoyl, no gene assigned.
- meso-2,6-Diaminopimelate [boundary] <=> meso-2,6-Diaminopimelate [cytosol]. t_meso-2,6-Diaminopimelate, no gene assigned.
- L-Serine [boundary] <=> L-Serine [cytosol]. t_L-Serine, no gene assigned.
- D-Fructose [boundary] <=> D-Fructose [cytosol]. t_D-Fructose, no gene assigned.
- D-Mannose [boundary] <=> D-Mannose [cytosol]. t_D-Mannose, no gene assigned.
- D-Mannitol [boundary] <=> D-Mannitol [cytosol]. t_D-Mannitol, no gene assigned.
- beta D-Galactose [boundary] <=> beta D-Galactose [cytosol]. t_beta D-Galactose, no gene assigned.
- L-Fucose [boundary] <=> L-Fucose [cytosol]. t_L-Fucose, no gene assigned.
- Arabinan [boundary] <=> Arabinan [cytosol]. t_Arabinan, no gene assigned.
- Starch [boundary] <=> Starch [cytosol]. t_Starch, no gene assigned.
- octanoate [boundary] <=> octanoate [cytosol]. t_octanoate, no gene assigned.
- Melibiose [boundary] <=> Melibiose [cytosol]. t_Melibiose, no gene assigned.
- Linolenate [boundary] <=> Linolenate [cytosol]. t_Linolenate, no gene assigned.
- Amylose [boundary] <=> Amylose [cytosol]. t_Amylose, no gene assigned.
- Linoleate [boundary] <=> Linoleate [cytosol]. t_Linoleate, no gene assigned.
- Melitose [boundary] <=> Melitose [cytosol]. t_Raffinose_Melitose, no gene assigned.
- Isovaleric acid [boundary] <=> Isovaleric acid [cytosol]. t_Isovaleric_acid, no gene assigned.
- H2O2 [boundary] <=> H2O2 [cytosol]. t_H2O2, no gene assigned.
- NO [boundary] <=> NO [cytosol]. t_Nitric_oxide, no gene assigned.
- NADH [cytosol] + 4 H+ [cytosol] + Ubiquinone-8 [cytosol] => NAD [cytosol] + Ubiquinol-8 [cytosol] + 3 H+ [extracellularC]. NADH dehydrogenase (ubiquinone-8 & 3 protons) (periplasm) (EC 1.6.5.3), no gene assigned.
- QH2 [cytosol] => Q [cytosol] + 2 H+ [extracellularC]. NADH:ubiquinone oxidoreductase (EC 1.6.5.3, 1.6.99.3), no gene assigned.
- NADH [cytosol] + 5 H+ [cytosol] + Ubiquinone-8 [cytosol] => NAD [cytosol] + Ubiquinol-8 [cytosol] + 4 H+ [extracellularC]. NADH dehydrogenase (ubiquinone-8 & 4 protons) (EC 1.6.5.3), no gene assigned.
- NADH [cytosol] + 5 H+ [cytosol] + methylmenaquinone 7 [cytosol] => NAD [cytosol] + methymenaquinol 7 [cytosol] + 4 H+ [extracellularC]. NADH dehydrogenase (methylmenaquinone-7 & 4 protons) (EC 1.6.5.3), no gene assigned.
- NADH [cytosol] + 4.5 H+ [cytosol] + Ubiquinone-8 [cytosol] => NAD [cytosol] + Ubiquinol-8 [cytosol] + 3.5 H+ [extracellularC]. NADH dehydrogenase (ubiquinone-8 & 3.5 protons) (EC 1.6.5.3), no gene assigned.
- Sulfite [boundary] <=> Sulfite [cytosol]. t_Sulfite, no gene assigned.
- N2 [boundary] <=> N2 [cytosol]. t_Nitrogen, no gene assigned.

Subsystem: Transport